Organism: Struthio camelus australis. Proteins placed by automatic annotation (unreviewed entries).

Member: prostaglandin-E synthase (EC 5.3.99.3). Genes: N308_10508 (A0A093K7R9)
  prostaglandin H2 = prostaglandin E2 [RHEA:12893]
  prostaglandin H2 = (12S)-hydroxy-(5Z,8E,10E)-heptadecatrienoate + malonaldehyde [RHEA:48644]
Member. Genes: N308_02142 (A0A093HKS2)
  (9Z,12Z)-octadecadienoate + AH2 + O2 = (13S)-hydroxy-(9Z,11E)-octadecadienoate + A + H2O [RHEA:75451]
  (9Z,12Z)-octadecadienoate + AH2 + O2 = (13R)-hydroxy-(9Z,11E)-octadecadienoate + A + H2O [RHEA:75455]
  (9Z,12Z)-octadecadienoate + AH2 + O2 = (9S)-hydroxy-(10E,12Z)-octadecadienoate + A + H2O [RHEA:75459]
  (9Z,12Z)-octadecadienoate + AH2 + O2 = (9R)-hydroxy-(10E,12Z)-octadecadienoate + A + H2O [RHEA:75447]

Pathway: prostaglandin biosynthesis (lipid metabolism) in Struthio camelus australis.
